MapMan bin: Protein homeostasis > ubiquitin-proteasome system > ubiquitin-fold protein deconjugation > RUB deconjugation
Species: Carpinus fangiana
Database: MapMan bin assignment (PLAZA 5.0)
Identifier: 19.2.3.3
Parent bin: Protein homeostasis > ubiquitin-proteasome system > ubiquitin-fold protein deconjugation
Child terms with annotated genes: Protein homeostasis > ubiquitin-proteasome system > ubiquitin-fold protein deconjugation > RUB deconjugation > COP9 signalosome complex (8); Protein homeostasis > ubiquitin-proteasome system > ubiquitin-fold protein deconjugation > RUB deconjugation > deneddylase activities (5)

Protein homeostasis > ubiquitin-proteasome system > ubiquitin-fold protein deconjugation > RUB deconjugation > COP9 signalosome complex (8):
- Cfa025745
- Cfa022118
- Cfa024373
- Cfa018135
- Cfa011075
- Cfa024421
- Cfa013264
- Cfa015337

Protein homeostasis > ubiquitin-proteasome system > ubiquitin-fold protein deconjugation > RUB deconjugation > deneddylase activities (5):
Cfa012680, Cfa011378, Cfa002332, Cfa026731, Cfa022867
